Pyrimidine synthesis in Bacteroides xylanisolvens ERR2230096
Subsystem of AGORA2 Bacteroides xylanisolvens ERR2230096, a genome-scale metabolic model of Bacteroides xylanisolvens ERR2230096, version 2.01. It holds 12 reactions and 18 genes.

reaction | equation | compartment | EC | gene rule | PMID
Carbamoyl-Phosphate Synthase (Glutamine-Hydrolysing) | 2 ATP + L-glutamine + Water + Bicarbonate -> 2 ADP + Carbamoyl phosphate + L-glutamate + 2 proton + hydrogenphosphate | cytosol | 6.3.5.5 | (ERR2230096.contigs.RAST.CDS.5253 or ERR2230096.contigs.RAST.CDS.4453) and ERR2230096.contigs.RAST.CDS.4454 | -
aspartate carbamoyltransferase | L-aspartate + Carbamoyl phosphate -> N-Carbamoyl-L-aspartate + proton + hydrogenphosphate | cytosol | 2.1.3.2 | ERR2230096.contigs.RAST.CDS.3262 or ERR2230096.contigs.RAST.CDS.3263 | -
Dihydroorotase | (S)-dihydroorotate + Water <-> N-Carbamoyl-L-aspartate + proton | cytosol | 3.5.2.3 | ERR2230096.contigs.RAST.CDS.695 | -
CTP Synthase (Glutamine) | ATP + L-glutamine + Water + UTP -> ADP + CTP + L-glutamate + 2 proton + hydrogenphosphate | cytosol | 6.3.4.2 | ERR2230096.contigs.RAST.CDS.4420 | -
dihydoorotic acid dehydrogenase (quinone8) | (S)-dihydroorotate + Ubiquinone-8 -> Orotate + Ubiquinol-8 | cytosol | 1.3.5.2 | ERR2230096.contigs.RAST.CDS.662 and ERR2230096.contigs.RAST.CDS.661 | -
Orotidine-5-phosphate pyrophosphate phosphoribosyltransferase | Orotate + 5-Phospho-alpha-D-ribose 1-diphosphate -> Orotidine 5-phosphate + Diphosphate | cytosol | 2.4.2.10 | ERR2230096.contigs.RAST.CDS.2439 | -
Orotidine-5-Phosphate Decarboxylase | proton + Orotidine 5-phosphate -> Carbon dioxide + UMP | cytosol | 4.1.1.23 | ERR2230096.contigs.RAST.CDS.4063 | -
dihydroorotic acid (menaquinone-8) | (S)-dihydroorotate + Menaquinone 8 -> Menaquinol 8 + Orotate | cytosol | 1.3.5.2 | ERR2230096.contigs.RAST.CDS.661 and ERR2230096.contigs.RAST.CDS.662 | -
Uridine Kinase (ATP:Uridine) | ATP + Uridine -> ADP + proton + UMP | cytosol | 2.7.1.213, 2.7.1.48 | ERR2230096.contigs.RAST.CDS.2035 or ERR2230096.contigs.RAST.CDS.884 | -
uridine kinase (GTP:Uridine) | GTP + Uridine -> GDP + proton + UMP | cytosol | 2.7.1.48 | ERR2230096.contigs.RAST.CDS.884 or ERR2230096.contigs.RAST.CDS.2035 | -
uridine kinase (ITP:Uridine) | ITP(3-) + Uridine -> proton + IDP(3-) + UMP | cytosol | 2.7.1.48 | ERR2230096.contigs.RAST.CDS.884 or ERR2230096.contigs.RAST.CDS.2035 | -
yUMP synthetase | alpha-D-Ribose 5-phosphate + uracil <-> Water + Pseudouridine 5-phosphate | cytosol | 4.2.1.70 | (ERR2230096.contigs.RAST.CDS.170 and ERR2230096.contigs.RAST.CDS.1235) or (ERR2230096.contigs.RAST.CDS.2458 and unknown gene and ERR2230096.contigs.RAST.CDS.5248 and ERR2230096.contigs.RAST.CDS.3938 and unknown genes | -

Genes: ERR2230096.contigs.RAST.CDS.3262, ERR2230096.contigs.RAST.CDS.3263, ERR2230096.contigs.RAST.CDS.5253, ERR2230096.contigs.RAST.CDS.4453, ERR2230096.contigs.RAST.CDS.4454, ERR2230096.contigs.RAST.CDS.4420, ERR2230096.contigs.RAST.CDS.662, ERR2230096.contigs.RAST.CDS.661, ERR2230096.contigs.RAST.CDS.695, ERR2230096.contigs.RAST.CDS.4063, ERR2230096.contigs.RAST.CDS.2439, ERR2230096.contigs.RAST.CDS.2035, ERR2230096.contigs.RAST.CDS.884, ERR2230096.contigs.RAST.CDS.170, ERR2230096.contigs.RAST.CDS.1235, ERR2230096.contigs.RAST.CDS.2458, ERR2230096.contigs.RAST.CDS.5248, ERR2230096.contigs.RAST.CDS.3938